Galactose metabolism in Phocicoccus schoeneichii

Class: Carbohydrate metabolism. Proteins placed by automatic annotation (unreviewed entries).

Member: UDP-glucose 4-epimerase (EC 5.1.3.2). Genes: capD (JEOSCH030_00382, A0A6V7R6Q6)
  UDP-alpha-D-glucose = UDP-alpha-D-galactose [RHEA:22168]
